Methionine Metabolism in Vibrio vulnificus CECT 4999
Subsystem of EMBL GEMs Vibrio vulnificus CECT 4999, a genome-scale metabolic model of Vibrio vulnificus CECT 4999. It holds 14 reactions and 15 genes.
The model file names no subsystems; reactions are grouped by the subsystem or pathway that their identifiers have in BiGG, VMH, KEGG or MetaCyc, so a group may be only a fragment of its pathway.

reaction | equation | compartment | EC | gene rule | PMID
Adenosylhomocysteinase | S-Adenosyl-L-homocysteine + H2O <-> Adenosine + L-Homocysteine | cytosol | 3.3.1.1 | - | -
Methionine synthase | 5-Methyltetrahydrofolate + L-Homocysteine -> H+ + L-Methionine + 5,6,7,8-Tetrahydrofolate | cytosol | 2.1.1.13 | WP_039446618.1 or WP_039449561.1 | -
Methionine adenosyltransferase | ATP + H2O + L-Methionine -> S-Adenosyl-L-methionine + Phosphate + Diphosphate | cytosol | 2.5.1.6 | WP_011079472.1 | -
Methionine oxidation (spontaneous) | Hydrogen peroxide + L-Methionine -> H2O + L-Methionine Sulfoxide | cytosol | - | none (spontaneous) | -
L-methionine-S-oxide reductase | L-Methionine Sulfoxide + Reduced thioredoxin -> H2O + L-Methionine + Oxidized thioredoxin | cytosol | 1.8.4.14 | WP_038940522.1 or WP_088900170.1 or (WP_011078987.1 and WP_017420337.1) or (WP_017420337.1 and WP_038964543.1) | -
Methionine oxidation 2 (spontaneous) | Hydrogen peroxide + L-Methionine -> H2O + L-methionine-R-sulfoxide | cytosol | - | none (spontaneous) | -
L-methionine-R-sulfoxide reductase | L-methionine-R-sulfoxide + Reduced thioredoxin -> H2O + L-Methionine + Oxidized thioredoxin | cytosol | 1.8.4.14 | WP_088900170.1 or (WP_011078987.1 and WP_088900144.1) or (WP_038964543.1 and WP_088900144.1) | -
METS | 5-Methyltetrahydrofolate + L-Homocysteine -> L-Methionine + 5,6,7,8-Tetrahydrofolate | cytosol | 2.1.1.13 | WP_039446618.1 or WP_039449561.1 | -
S-adenosylhomocysteine nucleosidase | S-Adenosyl-L-homocysteine + H2O -> Adenine + S-Ribosyl-L-homocysteine | cytosol | 3.2.2.9 | WP_017789412.1 | -
S-ribosylhomocysteine cleavage enzyme | S-Ribosyl-L-homocysteine -> 4,5-dihydroxy-2,3-pentanedione + L-Homocysteine | cytosol | 4.4.1.21 | WP_017421185.1 | -
4,5-dihydroxy-2,3-pentanedione cyclization (spontaneous) | 4,5-dihydroxy-2,3-pentanedione -> H2O + 4-hydroxy-5-methyl-3(2H)-furanone | cytosol | - | none (spontaneous) | -
Homoserine O-succinyltransferase | L-Homoserine + Succinyl-CoA -> Coenzyme A + O-Succinyl-L-homoserine | cytosol | 2.3.1.46 | WP_017422181.1 | -
O-succinylhomoserine lyase (L-cysteine) | L-Cysteine + O-Succinyl-L-homoserine -> L-Cystathionine + H+ + Succinate | cytosol | 2.5.1.48 | WP_017419642.1 | -
Cystathionine b-lyase | L-Cystathionine + H2O -> L-Homocysteine + Ammonium + Pyruvate | cytosol | 4.4.1.8 | WP_039449050.1 or WP_086467894.1 | -